A KEGG organism pathway
Organism: Roseivirga spongicola (Prokaryotes > Bacteria > Bacteroidota > Roseivirga)
Derived from the reference map by orthology, which does not show that the pathway is active here.

Reaction sequence 1 (genes listed for only part of it):
Step 1: L-Tryptophan => L-Formylkynurenine. L-Tryptophan + Oxygen <=> L-Formylkynurenine (R00678, EC 1.13.11.11). Catalysed by tryptophan 2,3-dioxygenase: T7867_17045.
Step 2: L-Formylkynurenine => L-Kynurenine. Reaction R01959. No gene is listed for this step.
Step 3: L-Kynurenine => 3-Hydroxy-L-kynurenine. L-Kynurenine + Oxygen + NADPH + H+ <=> 3-Hydroxy-L-kynurenine + NADP+ + H2O (R01960, EC 1.14.13.9). Catalysed by kynurenine 3-monooxygenase: T7867_03165.
Step 4: 3-Hydroxy-L-kynurenine => 3-Hydroxyanthranilate. 3-Hydroxy-L-kynurenine + H2O <=> 3-Hydroxyanthranilate + L-Alanine (R02668, EC 3.7.1.3). Catalysed by kynureninase: kynU (T7867_03160).
Step 5: 3-Hydroxyanthranilate => 2-Amino-3-carboxymuconate semialdehyde. 3-Hydroxyanthranilate + Oxygen <=> 2-Amino-3-carboxymuconate semialdehyde (R02665, EC 1.13.11.6). Catalysed by 3-hydroxyanthranilate 3,4-dioxygenase: T7867_03140.
Step 6: 2-Amino-3-carboxymuconate semialdehyde => 2-Aminomuconate semialdehyde. 2-Amino-3-carboxymuconate semialdehyde <=> 2-Aminomuconate semialdehyde + CO2 (R04323, EC 4.1.1.45). Catalysed by aminocarboxymuconate-semialdehyde decarboxylase: T7867_03150.
Step 7: 2-Aminomuconate semialdehyde => 2-Aminomuconate. 2-Aminomuconate semialdehyde + NAD+ + H2O <=> 2-Aminomuconate + H+ + NADH (R03889, EC 1.2.1.32). Catalysed by aminomuconate-semialdehyde/2-hydroxymuconate-6-semialdehyde dehydrogenase: T7867_03130.

Further reactions:
* 5-Hydroxy-L-tryptophan => Serotonin. 5-Hydroxy-L-tryptophan <=> Serotonin + CO2 (R02701, EC 4.1.1.28). Catalysed by aromatic-L-amino-acid/L-tryptophan decarboxylase: T7867_06225.
* L-Tryptophan => Tryptamine. L-Tryptophan <=> Tryptamine + CO2 (R00685, EC 4.1.1.105, 4.1.1.28). Catalysed by aromatic-L-amino-acid/L-tryptophan decarboxylase: T7867_06225.
* 3-Hydroxyanthranilate => Cinnavalininate. 2 3-Hydroxyanthranilate + 4 Oxygen <=> Cinnavalininate + 2 Superoxide + 2 Hydrogen peroxide + 2 H+ (R02670, EC 1.11.1.21). Catalysed by catalase-peroxidase: katG (T7867_00990).
* Indole-3-acetaldehyde => Indole-3-acetate. Indole-3-acetaldehyde + NAD+ + H2O <=> Indole-3-acetate + NADH + H+ (R02678, EC 1.2.1.3). Catalysed by aldehyde dehydrogenase (NAD+): T7867_18870.
* L-Tryptophan => (Indol-3-yl)acetamide. L-Tryptophan + Oxygen <=> (Indol-3-yl)acetamide + CO2 + H2O (R00679, EC 1.13.12.3). Catalysed by tryptophan 2-monooxygenase: T7867_18845.
* 3-Indoleacetonitrile => Indole-3-acetate. 3-Indoleacetonitrile + 2 H2O <=> Indole-3-acetate + Ammonia (R03093, EC 3.5.5.1). Catalysed by nitrilase: T7867_01895, T7867_18000.
* L-Formylkynurenine => Formylanthranilate. L-Formylkynurenine + H2O <=> Formylanthranilate + L-Alanine (R03936, EC 3.7.1.3). Catalysed by kynureninase: kynU.
* L-Kynurenine => Anthranilate. L-Kynurenine + H2O <=> Anthranilate + L-Alanine (R00987, EC 3.7.1.3). Catalysed by kynureninase: kynU.
* 2-Oxoadipate => Glutaryl-CoA. 2-Oxoadipate + CoA + NAD+ <=> Glutaryl-CoA + CO2 + NADH + H+ (R01933, EC 1.2.1.-). Catalysed by dihydrolipoyl dehydrogenase: lpdA (T7867_03445), lpdA (T7867_08530); 2-oxoglutarate dehydrogenase E2 component (dihydrolipoamide succinyltransferase): T7867_00905, odhB (T7867_03440).
* Glutaryl-CoA => Crotonoyl-CoA. Glutaryl-CoA + Electron-transferring flavoprotein <=> Crotonoyl-CoA + Reduced electron-transferring flavoprotein + CO2 (R02488, EC 1.3.8.6). Catalysed by glutaryl-CoA dehydrogenase: T7867_17050.
* Crotonoyl-CoA => (S)-3-Hydroxybutanoyl-CoA. (S)-3-Hydroxybutanoyl-CoA <=> Crotonoyl-CoA + H2O (R03026, EC 4.2.1.17). Catalysed by enoyl-CoA hydratase: T7867_11615.
* Acetoacetyl-CoA => Acetyl-CoA. 2 Acetyl-CoA <=> CoA + Acetoacetyl-CoA (R00238, EC 2.3.1.9). Catalysed by acetyl-CoA C-acetyltransferase: T7867_18635.
* 5-Hydroxykynurenine => 5-Hydroxykynurenamine. 5-Hydroxykynurenamine + CO2 <=> 5-Hydroxykynurenine (R04909, EC 4.1.1.28). Catalysed by aromatic-L-amino-acid/L-tryptophan decarboxylase: T7867_06225.
* 5-Hydroxyindoleacetaldehyde => 5-Hydroxyindoleacetate. 5-Hydroxyindoleacetaldehyde + NAD+ + H2O <=> 5-Hydroxyindoleacetate + H+ + NADH (R04903, EC 1.2.1.3). Catalysed by aldehyde dehydrogenase (NAD+): T7867_18870.

The pathway described above: Tryptophan metabolism - Roseivirga spongicola
KEGG pathway rsr00380
Class: Metabolism > Amino acid metabolism
